Organism: Labrus bergylta. Proteins placed by automatic annotation (unreviewed entries).

Sub-pathway: alpha-D-mannose 1-phosphate from D-fructose 6-phosphate
Step 1 of 2: mannose-6-phosphate isomerase (EC 5.3.1.8). Genes: ENSLBEG00000019591.1 (A0A3Q3FYA5)
  D-mannose 6-phosphate = D-fructose 6-phosphate [RHEA:12356]
Step 2 of 2: phosphomannomutase (EC 5.4.2.8). Genes: ENSLBEG00000002979.1 (A0A3Q3ECR9), ENSLBEG00000013250.1 (A0A3Q3M9V7)
  alpha-D-mannose 1-phosphate = D-mannose 6-phosphate [RHEA:11140]

Not placed at a step:
Other members. Genes: ENSLBEG00000026747.1 (A0A3Q3GQH7)

Pathway: GDP-alpha-D-mannose biosynthesis (nucleotide-sugar biosynthesis) in Labrus bergylta.
